Organism: Jeotgalicoccus saudimassiliensis. Proteins placed by automatic annotation (unreviewed entries).

Member: acyl phosphate:glycerol-3-phosphate acyltransferase (EC 2.3.1.275). Genes: plsY (BN1048_00995, A0A078M2R7)
  an acyl phosphate + sn-glycerol 3-phosphate = a 1-acyl-sn-glycero-3-phosphate + phosphate [RHEA:34075]
Member: phosphate acyltransferase (EC 2.3.1.274). Genes: plsX_1 (BN1048_00502, A0A078LZU8), plsX_2 (BN1048_01695, A0A078MAD6)
  a fatty acyl-[ACP] + phosphate = an acyl phosphate + holo-[ACP] [RHEA:42292]

Pathway: phospholipid metabolism (lipid metabolism) in Jeotgalicoccus saudimassiliensis.
